A KEGG organism pathway
Organism: Thermoanaerobacter wiegelii (Prokaryotes > Bacteria > Clostridia > Thermoanaerobacter)
Genes are placed on KEGG's reference pathway by orthology. The organism may not use every step.

Reaction sequence 1:
Step 1: Pantothenate => D-4'-Phosphopantothenate. ATP + Pantothenate <=> ADP + D-4'-Phosphopantothenate (R03018, EC 2.7.1.33). Catalysed by type III pantothenate kinase: Thewi_2322.
Step 2: D-4'-Phosphopantothenate => (R)-4'-Phosphopantothenoyl-L-cysteine. CTP + D-4'-Phosphopantothenate + L-Cysteine <=> CMP + Diphosphate + (R)-4'-Phosphopantothenoyl-L-cysteine (R04231, EC 6.3.2.5). Catalysed by phosphopantothenoylcysteine decarboxylase / phosphopantothenate---cysteine ligase: Thewi_1462.
Step 3: (R)-4'-Phosphopantothenoyl-L-cysteine => Pantetheine 4'-phosphate. (R)-4'-Phosphopantothenoyl-L-cysteine <=> Pantetheine 4'-phosphate + CO2 (R03269, EC 4.1.1.36). Catalysed by phosphopantothenoylcysteine decarboxylase / phosphopantothenate---cysteine ligase: Thewi_1462.
Step 4: Pantetheine 4'-phosphate <=> Dephospho-CoA. ATP + Pantetheine 4'-phosphate <=> Diphosphate + Dephospho-CoA (R03035, EC 2.7.7.3). Catalysed by pantetheine-phosphate adenylyltransferase: Thewi_0621, Thewi_1440.
Step 5: Dephospho-CoA => CoA. ATP + Dephospho-CoA <=> ADP + CoA (R00130, EC 2.7.1.24). Catalysed by dephospho-CoA kinase: Thewi_0962.

Reaction sequence 2 (genes listed for only part of it):
Step 1: L-Valine <=> 3-Methyl-2-oxobutanoic acid. L-Valine + 2-Oxoglutarate <=> 3-Methyl-2-oxobutanoic acid + L-Glutamate (R01214, EC 2.6.1.42). Catalysed by branched-chain amino acid aminotransferase: Thewi_1022.
Step 2: 3-Methyl-2-oxobutanoic acid => 2-Dehydropantoate. 5,10-Methylenetetrahydrofolate + 3-Methyl-2-oxobutanoic acid + H2O <=> Tetrahydrofolate + 2-Dehydropantoate (R01226, EC 2.1.2.11). Catalysed by 3-methyl-2-oxobutanoate hydroxymethyltransferase: Thewi_0542.
Step 3: 2-Dehydropantoate <=> (R)-Pantoate. Reaction R02472. No gene is listed for this step.
Step 4: New starting compound: L-Aspartate => beta-Alanine. L-Aspartate <=> beta-Alanine + CO2 (R00489, EC 4.1.1.11). Catalysed by aspartate 1-decarboxylase: Thewi_0540.
Step 5: (R)-Pantoate + beta-Alanine => Pantothenate. ATP + (R)-Pantoate + beta-Alanine <=> AMP + Diphosphate + Pantothenate (R02473, EC 6.3.2.1). Catalysed by pantoate--beta-alanine ligase: Thewi_0541.

Further reactions:
* CoA + Apo-[acyl-carrier protein] => Acyl-carrier protein + Adenosine 3',5'-bisphosphate. CoA + Apo-[acyl-carrier protein] <=> Adenosine 3',5'-bisphosphate + Acyl-carrier protein (R01625, EC 2.7.8.7). Catalysed by holo-[acyl-carrier protein] synthase: Thewi_2074.
* Pyruvate => (S)-2-Acetolactate. (S)-2-Acetolactate + CO2 <=> 2 Pyruvate (R00226, EC 2.2.1.6). Catalysed by acetolactate synthase I/II/III large subunit: Thewi_0020; acetolactate synthase I/III small subunit: Thewi_0013.
* (S)-2-Acetolactate => (R)-2,3-Dihydroxy-3-methylbutanoate. (R)-2,3-Dihydroxy-3-methylbutanoate + NADP+ <=> (S)-2-Acetolactate + NADPH + H+ (R04439, EC 1.1.1.86). Catalysed by ketol-acid reductoisomerase: Thewi_0014.
* (R)-2,3-Dihydroxy-3-methylbutanoate => 3-Methyl-2-oxobutanoic acid. (R)-2,3-Dihydroxy-3-methylbutanoate <=> 3-Methyl-2-oxobutanoic acid + H2O (R04441, EC 4.2.1.9). Catalysed by dihydroxy-acid dehydratase: Thewi_0019, Thewi_1725.
* Pantetheine => Pantetheine 4'-phosphate. ATP + Pantetheine <=> ADP + Pantetheine 4'-phosphate (R02971, EC 2.7.1.33). Catalysed by type III pantothenate kinase: Thewi_2322.
* N-((R)-Pantothenoyl)-L-cysteine => (R)-4'-Phosphopantothenoyl-L-cysteine. ATP + N-((R)-Pantothenoyl)-L-cysteine <=> ADP + (R)-4'-Phosphopantothenoyl-L-cysteine (R04391, EC 2.7.1.33). Catalysed by type III pantothenate kinase: Thewi_2322.

The pathway described above: Pantothenate and CoA biosynthesis - Thermoanaerobacter wiegelii
KEGG pathway twi00770
Class: Metabolism > Metabolism of cofactors and vitamins

Modules complete in this genome:
* Valine/isoleucine biosynthesis, pyruvate => valine / 2-oxobutanoate => isoleucine (M00019)
* Coenzyme A biosynthesis, pantothenate => CoA (M00120)
